A KEGG organism pathway
Organism: Vibrio kanaloae (Prokaryotes > Bacteria > other Gammaproteobacteria > Vibrio)
Genes are placed on KEGG's reference pathway by orthology. The organism may not use every step.

Reaction sequence 1:
Step 1: Phosphatidate => CDP-diacylglycerol. CTP + Phosphatidate <=> Diphosphate + CDP-diacylglycerol (R01799, EC 2.7.7.41). Catalysed by phosphatidate cytidylyltransferase: BTD91_02785.
Step 2: CDP-diacylglycerol => Phosphatidylserine. CDP-diacylglycerol + L-Serine <=> CMP + Phosphatidylserine (R01800, EC 2.7.8.8). Catalysed by CDP-diacylglycerol---serine O-phosphatidyltransferase: pssA (BTD91_07115).
Step 3: Phosphatidylserine => Phosphatidylethanolamine. Phosphatidylserine <=> Phosphatidylethanolamine + CO2 (R02055, EC 4.1.1.65). Catalysed by phosphatidylserine decarboxylase: psd (BTD91_05150).

Further reactions:
1,2-Diacyl-sn-glycerol => Phosphatidate. ATP + 1,2-Diacyl-sn-glycerol <=> ADP + Phosphatidate (R02240, EC 2.7.1.107). Catalysed by diacylglycerol kinase (ATP): BTD91_06980.
sn-Glycero-3-phosphocholine => sn-Glycerol 3-phosphate + Choline. sn-Glycero-3-phosphocholine + H2O <=> Choline + sn-Glycerol 3-phosphate (R01030, EC 3.1.4.46). Catalysed by glycerophosphoryl diester phosphodiesterase: glpQ (BTD91_05365), BTD91_15985, BTD91_16215.
sn-Glycerol 3-phosphate <=> Glycerone phosphate. sn-Glycerol 3-phosphate + NAD+ <=> Glycerone phosphate + NADH + H+ (R00842, EC 1.1.1.94). Catalysed by glycerol-3-phosphate dehydrogenase (NAD(P)+): gpsA (BTD91_05475).
1-Acyl-sn-glycerol 3-phosphate => Phosphatidate. Phosphatidate + CoA <=> 1-Acyl-sn-glycerol 3-phosphate + Acyl-CoA (R02241, EC 2.3.1.51). Catalysed by 1-acyl-sn-glycerol-3-phosphate acyltransferase: BTD91_08225, BTD91_09675.
sn-Glycerol 3-phosphate <=> Glycerone phosphate. sn-Glycerol 3-phosphate + NADP+ <=> Glycerone phosphate + NADPH + H+ (R00844, EC 1.1.1.94). Catalysed by glycerol-3-phosphate dehydrogenase (NAD(P)+): gpsA.
sn-Glycerol 3-phosphate <=> Glycerone phosphate. sn-Glycerol 3-phosphate + FAD <=> Glycerone phosphate + FADH2 (R00848, EC 1.1.5.3). Catalysed by glycerol-3-phosphate dehydrogenase: glpD (BTD91_17830).
sn-Glycerol 3-phosphate => 1-Acyl-sn-glycerol 3-phosphate. sn-Glycerol 3-phosphate + Acyl-CoA <=> 1-Acyl-sn-glycerol 3-phosphate + CoA (R00851, EC 2.3.1.15). Catalysed by glycerol-3-phosphate O-acyltransferase: plsB (BTD91_06975).
sn-Glycerol 3-phosphate => 1-Acyl-sn-glycerol 3-phosphate. Acyl phosphate + sn-Glycerol 3-phosphate <=> 1-Acyl-sn-glycerol 3-phosphate + Orthophosphate (R12241, EC 2.3.1.275). Catalysed by acyl phosphate:glycerol-3-phosphate acyltransferase: plsY (BTD91_04320).
sn-Glycero-3-phosphoethanolamine => Ethanolamine + sn-Glycerol 3-phosphate. sn-Glycero-3-phosphoethanolamine + H2O <=> Ethanolamine + sn-Glycerol 3-phosphate (R01470, EC 3.1.4.46). Catalysed by glycerophosphoryl diester phosphodiesterase: glpQ, BTD91_15985, BTD91_16215.
CDP-diacylglycerol => Phosphatidylglycerophosphate. CDP-diacylglycerol + sn-Glycerol 3-phosphate <=> CMP + Phosphatidylglycerophosphate (R01801, EC 2.7.8.5). Catalysed by CDP-diacylglycerol---glycerol-3-phosphate 3-phosphatidyltransferase: pgsA (BTD91_00755).
Phosphatidylglycerophosphate => Phosphatidylglycerol. Phosphatidylglycerophosphate + H2O <=> Phosphatidylglycerol + Orthophosphate (R02029, EC 3.1.3.27). Catalysed by phosphatidylglycerophosphatase A: pgpA (BTD91_03050); phosphatidylglycerophosphatase B: BTD91_16105.
Phosphatidylglycerol => Cardiolipin. 2 Phosphatidylglycerol <=> Cardiolipin + Glycerol (R07390, EC 2.7.8.-). Catalysed by cardiolipin synthase A/B: cls (BTD91_11825).
Phosphatidylglycerol => Cardiolipin. Phosphatidylglycerol + Phosphatidylethanolamine <=> Cardiolipin + Ethanolamine (R11062, EC 2.7.8.-). Catalysed by cardiolipin synthase C: BTD91_17795.

Other genes on the map:
BTD91_06860: alpha/beta fold hydrolase [K01048; EC 3.1.1.5]

The pathway described above: Glycerophospholipid metabolism - Vibrio kanaloae
KEGG pathway vka00564
Class: Metabolism > Lipid metabolism

Modules complete in this genome:
Phosphatidylethanolamine (PE) biosynthesis, PA => PS => PE (M00093)
